Alpha-ribazole biosynthesis in Paenibacillus crassostreae

Class: Nucleoside biosynthesis. Proteins placed by automatic annotation (unreviewed entries).

Sub-pathway: alpha-ribazole from 5,6-dimethylbenzimidazole
Step 1 of 2: nicotinate-nucleotide--dimethylbenzimidazole phosphoribosyltransferase (EC 2.4.2.21). Genes: cobT (PNBC_00895, A0A167GIE7)
  5,6-dimethylbenzimidazole + nicotinate beta-D-ribonucleotide = alpha-ribazole 5'-phosphate + nicotinate + H(+) [RHEA:11196]
